Thiamine metabolism in unclassified Parabacteroides (metagenomic species pangenome msp_0443)
Subsystem of Gut microbiome atlas model msp_0443, a genome-scale metabolic model of unclassified Parabacteroides (metagenomic species pangenome msp_0443). It holds 10 reactions.
The model file names no subsystems; reactions are grouped by the subsystem or pathway that their identifiers have in BiGG, VMH, KEGG or MetaCyc, so a group may be only a fragment of its pathway.

reaction | equation | compartment | EC | gene rule | PMID
ATP:4-amino-5-hydroxymethyl-2-methylpyrimidine 5-phosphotransferase | ATP + Toxopyrimidine -> ADP + 4-Amino-5-phosphomethyl-2-methylpyrimidine | cytosol | 2.7.1.49 | - | -
ATP:4-amino-2-methyl-5-phosphomethylpyrimidine phosphotransferase | ATP + 4-Amino-5-phosphomethyl-2-methylpyrimidine <-> ADP + 4-Amino-2-methyl-5-diphosphomethylpyrimidine | cytosol | 2.7.4.7 | - | -
2-Methyl-4-amino-5-hydroxymethylpyrimidine-diphosphate:4-methyl-5- | H+ + 4-Methyl-5--2-phosphoethyl-thiazole + 4-Amino-2-methyl-5-diphosphomethylpyrimidine <-> PPi + Thiamine phosphate | cytosol | 2.5.1.3 | - | -
ATP:thiamin-phosphate phosphotransferase | ATP + Thiamine phosphate <-> ADP + TPP | cytosol | 2.7.4.16 | - | -
Thiamin diphosphate phosphohydrolase | H2O + TPP -> Phosphate + H+ + Thiamine phosphate | cytosol | 3.6.1.15 | - | -
thiamin phosphatase, extracellular | H2O + Thiamine phosphate -> Phosphate + H+ + Thiamin | cytosol | 3.1.3.-, 3.1.3.2 | - | -
ATP:thiamin pyrophosphotransferase | ATP + Thiamin -> AMP + TPP | cytosol | 2.7.6.2 | - | -
ATP:thiamin pyrophosphotransferase | ATP + TPP <-> ADP + Thiamin triphosphate | cytosol | 2.7.4.15, 2.7.6.2 | - | -
ATP:4-methyl-5-(2-hydroxyethyl)-thiazole 2-phosphotransferase | ATP + 4-Methyl-5--2-hydroxyethyl-thiazole -> ADP + 4-Methyl-5--2-phosphoethyl-thiazole | cytosol | 2.7.1.50 | - | -
1-Deoxy-D-xylulose-5-phosphate pyruvate-lyase (carboxylating) | Pyruvate + H+ + Glyceraldehyde3-phosphate -> CO2 + 1-deoxy-D-xylulose5-phosphate | cytosol | 2.2.1.7 | - | -